# Cornified envelope formation - Grus americana (Whooping crane)
KEGG pathway game04382
Organism: Grus americana (Whooping crane) (Eukaryotes > Animals > Birds > other Neoaves)
Projected from a reference pathway through KEGG orthologs, so not all of it need apply to this organism.
Only part of this genome's gene assignments is listed here.
Class: Organismal Systems > Development and regeneration

[Interactions and regulation (reference wiring, genes placed by orthology)]
- Ultra-long-chain omega-hydroxy fatty acid binds 129202950 [DSG4].

[Genes]
- SPTLC1 (129199581): serine palmitoyltransferase [K00654; EC 2.3.1.50]
- SPTLC3 (129205320): serine palmitoyltransferase [K00654; EC 2.3.1.50]
- SPTLC2 (129207012): serine palmitoyltransferase [K00654; EC 2.3.1.50]
- UGCG (129199594): ceramide glucosyltransferase [K00720; EC 2.4.1.80]
- 129197642: glucosylceramidase [K01201; EC 3.2.1.45]
- GBA1 (129197814): glucosylceramidase [K01201; EC 3.2.1.45]
- FURIN (129210796): furin [K01349; EC 3.4.21.75]
- CAPN1 (129198759): calpain-1 [K01367; EC 3.4.22.52]
- CAPN11 (129204479): calpain-1 [K01367; EC 3.4.22.52]
- HAL (129196373): histidine ammonia-lyase [K01745; EC 4.3.1.3]
- PPP2R1A (129197040): serine/threonine-protein phosphatase 2A regulatory subunit A [K03456]
- PPP2R2A (129196634): serine/threonine-protein phosphatase 2A regulatory subunit B [K04354]
- PPP2R2C (129205793): serine/threonine-protein phosphatase 2A regulatory subunit B [K04354]
- PPP2R2D (129209063): serine/threonine-protein phosphatase 2A regulatory subunit B [K04354]
- PPP2R2B (129212909): serine/threonine-protein phosphatase 2A regulatory subunit B [K04354]
- PPP2CB (129205868): serine/threonine-protein phosphatase 2A catalytic subunit [K04382; EC 3.1.3.16]
- PPP2CA (129212583): serine/threonine-protein phosphatase 2A catalytic subunit [K04382; EC 3.1.3.16]
- KDSR (129202609): 3-dehydrosphinganine reductase [K04708; EC 1.1.1.102]
- 129214440: transglutaminase 3 [K05620; EC 2.3.2.13]
- CLDN25 (129196250): claudin [K06087]
- CLDN34 (129201389): claudin [K06087]
- CLDN12 (129203274): claudin [K06087]
- CLDN20 (129204845): claudin [K06087]
- 129205673: claudin [K06087]
- CLDN23 (129206306): claudin [K06087]
- CLDN11 (129209985): claudin [K06087]
- CLDN1 (129210161): claudin [K06087]
- CLDN16 (129210229): claudin [K06087]
- CLDN18 (129210252): claudin [K06087]
- 129210269: claudin [K06087]
- CLDN2 (129211973): claudin [K06087]
- CLDN14 (129213772): claudin [K06087]
- 129213845: claudin [K06087]
- CLDN5 (129213847): claudin [K06087]
- CLDN10 (129214339): claudin [K06087]
- 129214982: claudin [K06087]
- CLDN3 (129215002): claudin [K06087]
- CLDN19 (129215820): claudin [K06087]
- 129215897: claudin [K06087]
- 129215907: claudin [K06087]
- OCLN (129197282): occludin [K06088]
- COL4A2 (129202349): collagen type IV alpha [K06237]
- COL4A1 (129202366): collagen type IV alpha [K06237]
- COL4A3 (129210138): collagen type IV alpha [K06237]
- COL4A4 (129210139): collagen type IV alpha [K06237]
- COL4A6 (129211824): collagen type IV alpha [K06237]
- COL4A5 (129211825): collagen type IV alpha [K06237]
- LAMA3 (129203184): laminin, alpha 3/5 [K06240]
- LAMA5 (129214157): laminin, alpha 3/5 [K06240]
- LAMB3 (129196509): laminin, beta 3 [K06244]
- LAMC2 (129209264): laminin, gamma 2 [K06246]
- ITGA6 (129207814): integrin alpha 6 [K06485]
- ITGB4 (129214716): integrin beta 4 [K06525]
- 129202950: desmoglein 4 [K07599]
- COL17A1 (129208744): collagen type XVII alpha [K07603]
- 129195623: keratin, type I cytoskeletal 19-like [K07604]
- ST14 (129196132): suppressor of tumorigenicity protein 14 [K08670; EC 3.4.21.109]
- EPHX2 (129204057): soluble epoxide hydrolase / lipid-phosphate phosphatase [K08726; EC 3.3.2.10, 3.1.3.76]
- SLC27A1 (129198606): solute carrier family 27 (fatty acid transporter), member 1/4 [K08745; EC 6.2.1.-]
- SLC27A4 (129215561): solute carrier family 27 (fatty acid transporter), member 1/4 [K08745; EC 6.2.1.-]
- JUP (129195594): junction plakoglobin [K10056]
- ELOVL4 (129204090): elongation of very long chain fatty acids protein 4 [K10249; EC 2.3.1.199]
- 129213245: elongation of very long chain fatty acids protein 4 [K10249; EC 2.3.1.199]
- DSP (129203130): desmoplakin [K10381]
- EVPL (129214617): envoplakin [K10383]
- PPL (129213445): periplakin [K10386]
- PPP2R3B (129201891): serine/threonine-protein phosphatase 2A regulatory subunit B'' [K11583]
- PPP2R3C (129207398): serine/threonine-protein phosphatase 2A regulatory subunit B'' [K11583]
- PPP2R3A (129210091): serine/threonine-protein phosphatase 2A regulatory subunit B'' [K11583]
- PPP2R5D (129205420): serine/threonine-protein phosphatase 2A regulatory subunit B' [K11584]
- PPP2R5A (129205441): serine/threonine-protein phosphatase 2A regulatory subunit B' [K11584]
- PPP2R5C (129206664): serine/threonine-protein phosphatase 2A regulatory subunit B' [K11584]
- PPP2R5E (129207442): serine/threonine-protein phosphatase 2A regulatory subunit B' [K11584]
- PKP2 (129197908): plakophilin 2 [K12642]
- ABHD5 (129202894): abhydrolase domain-containing protein 5 [K13699; EC 2.3.1.51]
- COL7A1 (129211472): collagen type VII alpha [K16628]
- GBA2 (129199747): non-lysosomal glucosylceramidase [K17108; EC 3.2.1.45]
- 129197748: protein S100-A9 [K21128]
- S100A16 (129197752): protein S100-A16 [K23768]
- CERS3 (129210680): very-long-chain ceramide synthase / ultra-long-chain ceramide synthase [K24622; EC 2.3.1.297, 2.3.1.298]
- PKP3 (129207049): plakophilin 3 [K28841]
